MapMan bin: Cell cycle organisation > DNA replication
Species: Solanum lycopersicum
Database: MapMan bin assignment (PLAZA 5.0)
Identifier: 13.2
Parent bin: Cell cycle organisation
Child terms with annotated genes: Cell cycle organisation > DNA replication > preinitiation (21); Cell cycle organisation > DNA replication > initiation (9); Cell cycle organisation > DNA replication > elongation (25); Cell cycle organisation > DNA replication > maturation (6); Cell cycle organisation > DNA replication > telomere replication (16); Cell cycle organisation > DNA replication > endoreduplication (7)

Cell cycle organisation > DNA replication > preinitiation (21):
LOC101243636, LOC101244828, LOC101247031, LOC101250733, LOC101250867, LOC101254874, LOC101256302, LOC101258564, LOC101260082, LOC101260396, LOC101261043, LOC101264215, LOC101264324, LOC101264867, LOC101265931, LOC101268250, Solyc01g006140.4, Solyc01g107630.4, Solyc03g006420.4, Solyc06g050200.2, Solyc11g005690.3

Cell cycle organisation > DNA replication > initiation (9):
- LOC101248303 (BRCT domain-containing protein At4g02110)
- LOC101249010 (uncharacterized LOC101249010)
- LOC101252021 (uncharacterized LOC101252021)
- LOC101252143 (DNA replication complex GINS protein SLD5)
- LOC101255149 (uncharacterized LOC101255149)
- LOC101257594 (probable DNA helicase MCM8)
- LOC101265438 (DNA replication complex GINS protein PSF2)
- LOC101265731 (DNA replication complex GINS protein PSF3-like)
- Solyc01g105520.3

Cell cycle organisation > DNA replication > elongation (25):
DNApolalpha, LOC101243681, LOC101249468, LOC101250913, LOC101253010, LOC101254462, LOC101255630, LOC101255870, LOC101256637, LOC101258292, LOC101258997, LOC101259439, LOC101259745, LOC101260506, LOC101262116, LOC101264020, LOC101266715, LOC101267918, LOC101268826, pcna, RPA32a, RPA32b, Solyc01g020220.3, Solyc10g081210.3, Solyc11g067140.2

Cell cycle organisation > DNA replication > maturation (6):
- LOC101244042 (DNA replication ATP-dependent helicase/nuclease JHS1)
- LOC101254055 (uncharacterized protein C12B10.15c)
- LOC101262281 (DNA ligase 1)
- LOC101265389 (ribonuclease H2 subunit A)
- LOC101268807 (flap endonuclease 1)
- Solyc05g012940.4

Cell cycle organisation > DNA replication > telomere replication (16):
- Solyc10g080300.1
- LOC101246932 (telomere repeat-binding protein 5)
- Solyc11g069850.3
- LOC101245372 (uncharacterized LOC101245372)
- LOC101252503 (uncharacterized LOC101252503)
- LOC101244526 (telomerase reverse transcriptase)
- LOC101253450 (uncharacterized LOC101253450)
- LOC101265674 (CST complex subunit TEN1)
- TBP1 (telomere binding protein)
- LOC101249620 (CST complex subunit CTC1-like)
- LOC101268308 (uncharacterized LOC101268308)
- LOC101255102 (telomere repeat-binding protein 5-like)
- LOC101255981 (telomere repeat-binding protein 3)
- LOC101252841 (protection of telomeres protein 1b-like)
- Solyc03g121990.4
- LOC101257187 (CST complex subunit CTC1-like)

Cell cycle organisation > DNA replication > endoreduplication (7):
LOC101263928, Solyc11g028310.3, Solyc11g028330.2, Solyc11g028340.3, Solyc11g028350.1, Solyc12g036030.1, TOP6A
